Cytoskeleton organisation > actin and tubulin folding > post-CCT Tubulin folding pathway > tubulin folding cofactor (ARL2)
Eragrostis curvula, MapMan bin assignment (PLAZA 5.0)

Identifier: 20.3.3.2
Parent bin: Cytoskeleton organisation > actin and tubulin folding > post-CCT Tubulin folding pathway

Genes assigned to this bin (2):
- EJB05_00959
- EJB05_05261
